Organism: Populus trichocarpa
Source: MapMan bin assignment (PLAZA 5.0)

Genes assigned to this bin (2):
- LOC7466913 (mediator of RNA polymerase II transcription subunit 25)
- LOC7483938 (mediator of RNA polymerase II transcription subunit 25-like)

MapMan bin: RNA biosynthesis > RNA polymerase II-dependent transcription > transcription co-activation > MEDIATOR complex > other components > component MED25
Identifier: 15.3.4.4.5.1
Parent bin: RNA biosynthesis > RNA polymerase II-dependent transcription > transcription co-activation > MEDIATOR complex > other components
